L-proline biosynthesis in Alicyclobacillus sacchari

Class: Amino-acid biosynthesis. Proteins placed by automatic annotation (unreviewed entries).

Sub-pathway: L-glutamate 5-semialdehyde from L-glutamate
Step 1 of 2: glutamate 5-kinase (EC 2.7.2.11). Genes: proB (C7445_103237, A0A4V3HET6)
  L-glutamate + ATP = L-glutamyl 5-phosphate + ADP [RHEA:14877]
Step 2 of 2: glutamate-5-semialdehyde dehydrogenase (EC 1.2.1.41). Genes: proA (C7445_103236, A0A4R8LRH2)
  L-glutamate 5-semialdehyde + phosphate + NADP(+) = L-glutamyl 5-phosphate + NADPH + H(+) [RHEA:19541]

Sub-pathway: L-glutamate 5-semialdehyde from L-ornithine
Step 1 of 1: ornithine aminotransferase (EC 2.6.1.13). Genes: rocD (C7445_10379, A0A4R8LTV8)
  a 2-oxocarboxylate + L-ornithine = L-glutamate 5-semialdehyde + an L-alpha-amino acid [RHEA:13877]

Sub-pathway: L-proline from L-glutamate 5-semialdehyde
Step 1 of 1: pyrroline-5-carboxylate reductase (EC 1.5.1.2). Genes: proC (C7445_10867, A0A4V3HE88)
  L-proline + NAD(+) = (S)-1-pyrroline-5-carboxylate + NADH + 2 H(+) [RHEA:14105]
  L-proline + NADP(+) = (S)-1-pyrroline-5-carboxylate + NADPH + 2 H(+) [RHEA:14109]
